Organism: Erigeron canadensis
Source: MapMan bin assignment (PLAZA 5.0)

Genes assigned to this bin (1):
- ECA238G2024

MapMan bin: Protein translocation > mitochondrion > inner mitochondrion membrane TIM22 insertion system > component Tim22
Identifier: 23.2.4.1
Parent bin: Protein translocation > mitochondrion > inner mitochondrion membrane TIM22 insertion system
